Pathway: Taurine and hypotaurine metabolism - Rhipicephalus microplus (southern cattle tick)
KEGG pathway rmp00430
Organism: Rhipicephalus microplus (southern cattle tick) (Eukaryotes > Animals > other Arthropods > Chelicerates)
Projected from a reference pathway through KEGG orthologs, so not all of it need apply to this organism.
Class: Metabolism > Metabolism of other amino acids

Reactions
- L-Cysteine => 3-Sulfino-L-alanine. L-Cysteine + Oxygen <=> 3-Sulfino-L-alanine (R00893, EC 1.13.11.20). Catalysed by cysteine dioxygenase: 119172560.
- L-Cysteate => Taurine. L-Cysteate <=> Taurine + CO2 (R01682, EC 4.1.1.15). Catalysed by glutamate decarboxylase: Gad1 (119171368).
- Taurine => 5-L-Glutamyl-taurine. (5-L-Glutamyl)-peptide + Taurine <=> Peptide + 5-L-Glutamyl-taurine (R01687, EC 2.3.2.2). Catalysed by gamma-glutamyltranspeptidase / glutathione hydrolase: 119160913; gamma-glutamyltranspeptidase / glutathione hydrolase / leukotriene-C4 hydrolase: 119182810, 119182835, 119160983, 119161001, 119161762, 119161928, 119162207, 119163716.
- 3-Sulfino-L-alanine => Hypotaurine. 3-Sulfino-L-alanine <=> Hypotaurine + CO2 (R02466, EC 4.1.1.15). Catalysed by glutamate decarboxylase: Gad1.
- Hypotaurine => Taurine. Hypotaurine + NADPH + H+ + Oxygen <=> Taurine + NADP+ + H2O (R12959, EC 1.8.1.-). Catalysed by dimethylaniline monooxygenase (N-oxide forming) / hypotaurine monooxygenase: 119169287, 119170137, 119180852, 119180853, 119170491, 119170492, 119171919, 119161791, 119163497, 119174866.
- Cysteamine => Hypotaurine. Cysteamine + Oxygen <=> Hypotaurine (R02467, EC 1.13.11.19). Catalysed by cysteamine dioxygenase: 119181717.
